EMBL GEMs Natribacillus halophilus DSM 21771: Pyrimidine metabolism
Organism: Natribacillus halophilus DSM 21771
3 reactions and 3 genes.
The model file names no subsystems; reactions are grouped by the subsystem or pathway that their identifiers have in BiGG, VMH, KEGG or MetaCyc, so a group may be only a fragment of its pathway.

- DCMP + H+ + H2O ⇌ DUMP + Ammonium in the cytosol. DCMP deaminase (EC 3.5.4.12), encoded by WP_090399700.1.
- CTP + H+ + H2O → Ammonium + UTP in the cytosol. DCTP deaminase (EC 3.5.4.13), encoded by WP_090396623.1.
- Cytosine + Alpha-D-Ribose 1-phosphate → Cytidine + Phosphate in the cytosol. Pyrimidine-nucleoside phosphorylase (cytosine) (EC 2.4.2.2), encoded by WP_090398075.1.

Genes: WP_090399700.1, WP_090396623.1, WP_090398075.1